Glycerophospholipid metabolism in Bacteroides thetaiotaomicron ERR2221312
Subsystem of AGORA2 Bacteroides thetaiotaomicron ERR2221312, a genome-scale metabolic model of Bacteroides thetaiotaomicron ERR2221312, version 2.01. It holds 112 reactions and 18 genes.

reaction | equation | compartment | EC | gene rule | PMID
AGPAT120: 1-tetradecanoyl-sn-glycerol 3-phosphate O-acyltransferase (n-C12:0) | 1-acyl-sn-glycerol 3-phosphate(2-) + Dodecanoyl-ACP (n-C12:0ACP) -> acyl carrier protein + 1,2-didodecanoyl-sn-glycerol 3-phosphate | cytosol | 2.3.1.51 | ERR2221312.contigs.RAST.CDS.5150 | -
2MBCOATA: 2-methylbutanoyl-CoA[acyl-carrier-protein] transferase | 2-methylbutanoyl-CoA(4-) + acyl carrier protein <-> 2-methylbutanoyl-ACP,2-methylbutyryl-ACP + Coenzyme A | cytosol | 2.3.1.180 | ERR2221312.contigs.RAST.CDS.1370 | -
AIHPDCOATA: 14-methyl-hexa-decanoyl-ACP[acyl-carrier-protein] transferase | 14-methyl-hexa-decanoyl-ACP + Coenzyme A <-> acyl carrier protein + fa12coa,Anteiso-C17:0 CoA Anteisoheptadecanoyl-CoA | cytosol | 2.3.1.180 | ERR2221312.contigs.RAST.CDS.1370 | -
AIPDCOATA: 12-methyl-tetra-decanoyl-ACP[acyl-carrier-protein] transferase | 12-methyl-tetra-decanoyl-ACP + Coenzyme A <-> acyl carrier protein + fa4coa,Anteiso-C15:0 CoA Anteisopentadecanoyl-CoA | cytosol | 2.3.1.180 | ERR2221312.contigs.RAST.CDS.1370 | -
IBCOATA: 2-methylpropionyl-CoA[acyl-carrier-protein] transferase | acyl carrier protein + isobutyryl-CoA(4-) <-> 2-methylpropionyl-ACP,isobutyryl-ACP + Coenzyme A | cytosol | 2.3.1.180 | ERR2221312.contigs.RAST.CDS.1370 | -
IHDCOATA: 14-methyl-pentadecanoyl-ACP[acyl-carrier-protein] transferase | 14-methyl-pentadecanoyl-ACP + Coenzyme A <-> acyl carrier protein + fa6coa,Iso-C16:0 CoA Isohexadecanoyl-CoA | cytosol | 2.3.1.180 | ERR2221312.contigs.RAST.CDS.1370 | -
IHPDCOATA: 15-methyl-hexa-decanoyl-ACP[acyl-carrier-protein] transferase | 15-methyl-hexa-decanoyl-ACP + Coenzyme A <-> acyl carrier protein + fa11coa, Iso-C17:0 CoA Isoheptadecanoyl-CoA | cytosol | 2.3.1.180 | ERR2221312.contigs.RAST.CDS.1370 | -
IPDCOATA: 13-methyl-tetra-decanoyl-ACP[acyl-carrier-protein] transferase | 13-methyl-tetra-decanoyl-ACP + Coenzyme A <-> acyl carrier protein + fa3coa,Iso-C15:0 CoA Isopentadecanoyl-CoA | cytosol | 2.3.1.180 | ERR2221312.contigs.RAST.CDS.1370 | -
ITDCOATA: 12-methyl-tridecanoyl-ACP[acyl-carrier-protein] transferase | 12-methyl-tridecanoyl-ACP + Coenzyme A <-> acyl carrier protein + fa1coa,Iso-C14:0 CoA Isotetradecanoyl-CoA | cytosol | 2.3.1.180 | ERR2221312.contigs.RAST.CDS.1370 | -
IVCOATA: 3-methylbutanoyl-CoA[acyl-carrier-protein] transferase | acyl carrier protein + Isovaleryl-CoA <-> 3-methylbutanoyl-ACP,isovaleryl-ACP + Coenzyme A | cytosol | 2.3.1.180 | ERR2221312.contigs.RAST.CDS.1370 | -
PMTCOATA: hexadecanoyl-ACP[acyl-carrier-protein] transferase | Coenzyme A + Palmitoyl-ACP (n-C16:0ACP) <-> acyl carrier protein + Palmitoyl-CoA (n-C16:0CoA) | cytosol | 2.3.1.180 | ERR2221312.contigs.RAST.CDS.1370 | -
STCOATA: stearyl-ACP[acyl-carrier-protein] transferase | Coenzyme A + Octadecanoyl-ACP (n-C18:0ACP) <-> acyl carrier protein + Stearoyl-CoA (n-C18:0CoA) | cytosol | 2.3.1.180 | ERR2221312.contigs.RAST.CDS.1370 | -
TDCOATA: tetradecanoyl-ACP[acyl-carrier-protein] transferase | Coenzyme A + Myristoyl-ACP (n-C14:0ACP) <-> acyl carrier protein + Tetradecanoyl-CoA (n-C14:0CoA) | cytosol | 2.3.1.180 | ERR2221312.contigs.RAST.CDS.1370 | -
ACOAAGPAT140: myristoyl-1-acylglycerol-3-phosphate O-acyltransferase | 1-tetradecanoyl-sn-glycerol 3-phosphate + Tetradecanoyl-CoA (n-C14:0CoA) -> Coenzyme A + 1,2-ditetradecanoyl-sn-glycerol 3-phosphate | cytosol | 2.3.1.51 | ERR2221312.contigs.RAST.CDS.5150 | -
DASYN140: CDP-diacylglycerol synthetase (n-C14:0) | CTP + proton + 1,2-ditetradecanoyl-sn-glycerol 3-phosphate -> CDP-1,2-ditetradecanoylglycerol + Diphosphate | cytosol | 2.7.7.41 | ERR2221312.contigs.RAST.CDS.3534 | -
PGSA140: Phosphatidylglycerol synthase (n-C14:0) | CDP-1,2-ditetradecanoylglycerol + Glycerol 3-phosphate -> CMP + proton + Phosphatidylglycerophosphate (ditetradecanoyl, n-C14:0) | cytosol | 2.7.8.5 | ERR2221312.contigs.RAST.CDS.2698 | -
PGPP140: phosphatidylglycerol phosphate phosphatase (n-C14:0) | Water + Phosphatidylglycerophosphate (ditetradecanoyl, n-C14:0) -> Phosphatidylglycerol (ditetradecanoyl, n-C14:0) + hydrogenphosphate | cytosol | 3.1.3.27 | ERR2221312.contigs.RAST.CDS.2700 | -
CLPNS140: myristoyl-cardiolipin synthase | 2 Phosphatidylglycerol (ditetradecanoyl, n-C14:0) <-> cardiolipin (tetratetradecanoyl, n-C14:0) + Glycerol | cytosol | 2.7.8.- | ERR2221312.contigs.RAST.CDS.431 or ERR2221312.contigs.RAST.CDS.3562 | -
CLPNS160: palmitoyl-cardiolipin synthase | 2 Phosphatidylglycerol (dihexadecanoyl, n-C16:0) <-> cardiolipin (tetrahexadecanoyl, n-C16:0) + Glycerol | cytosol | 2.7.8.- | ERR2221312.contigs.RAST.CDS.431 or ERR2221312.contigs.RAST.CDS.3562 | -
CLPNS180: stearoyl-cardiolipin synthase | 2 Phosphatidylglycerol (dioctadecanoyl, n-C18:0) <-> cardiolipin (tetraoctadecanoyl, n-C18:0) + Glycerol | cytosol | 2.7.8.- | ERR2221312.contigs.RAST.CDS.431 or ERR2221312.contigs.RAST.CDS.3562 | -
CLPNSAI15: anteisopentadecanoyl-cardiolipin synthase | 2 Phosphatidylglycerol (12-methyl-tetradecanoyl, anteiso-C15) <-> cardiolipin (12-methyl-tetradecanoyl, anteiso-C15) + Glycerol | cytosol | 2.7.8.- | ERR2221312.contigs.RAST.CDS.3562 or ERR2221312.contigs.RAST.CDS.431 | -
CLPNSAI17: anteisoheptadecanoyl-cardiolipin synthase | 2 Phosphatidylglycerol (14-methyl-hexadecanoyl, anteiso-C17) <-> cardiolipin (14-methyl-hexadecanoyl, anteiso-C17) + Glycerol | cytosol | 2.7.8.- | ERR2221312.contigs.RAST.CDS.431 or ERR2221312.contigs.RAST.CDS.3562 | -
CLPNSI14: isotetradecanoyl-cardiolipin synthase | 2 Phosphatidylglycerol (12-methyltridecanoyl, iso-C14) <-> cardiolipin (12-methyl-tridecanoyl, iso-C14) + Glycerol | cytosol | 2.7.8.- | ERR2221312.contigs.RAST.CDS.431 or ERR2221312.contigs.RAST.CDS.3562 | -
CLPNSI15: isopentadecanoyl-cardiolipin synthase | 2 Phosphatidylglycerol (13-methyltetradecanoyl, iso-C15) <-> cardiolipin (13-methyl-tetradecanoyl, iso-C15) + Glycerol | cytosol | 2.7.8.- | ERR2221312.contigs.RAST.CDS.3562 or ERR2221312.contigs.RAST.CDS.431 | -
CLPNSI16: isohexadecanoyl-cardiolipin synthase | 2 Phosphatidylglycerol (14-methylpentadecanoyl, iso-C16) <-> cardiolipin (14-methyl-pentadecanoyl, iso-C16) + Glycerol | cytosol | 2.7.8.- | ERR2221312.contigs.RAST.CDS.431 or ERR2221312.contigs.RAST.CDS.3562 | -
CLPNSI17: isoheptadecanoyl-cardiolipin synthase | 2 Phosphatidylglycerol (15-methyl-hexadecanoyl, iso-C17) <-> cardiolipin (15-methyl-hexadecanoyl, iso-C17) + Glycerol | cytosol | 2.7.8.- | ERR2221312.contigs.RAST.CDS.431 or ERR2221312.contigs.RAST.CDS.3562 | -
GLYK: Glycerol Kinase | ATP + Glycerol -> ADP + Glycerol 3-phosphate + proton | cytosol | 2.7.1.30 | - | -
G3PAT180: glycerol-3-phosphate acyltransferase (C18:0) | Glycerol 3-phosphate + Octadecanoyl-ACP (n-C18:0ACP) -> 1-octadecanoyl-sn-glycerol 3-phosphate + acyl carrier protein | cytosol | 2.3.1.15 | - | -
ACOAAGPAT180: stearoyl-1-acylglycerol-3-phosphate O-acyltransferase | 1-octadecanoyl-sn-glycerol 3-phosphate + Stearoyl-CoA (n-C18:0CoA) -> Coenzyme A + 1,2-dioctadecanoyl-sn-glycerol 3-phosphate | cytosol | 2.3.1.51 | ERR2221312.contigs.RAST.CDS.5150 | -
DASYN180: CDP-diacylglycerol synthetase (n-C18:0) | CTP + proton + 1,2-dioctadecanoyl-sn-glycerol 3-phosphate -> CDP-1,2-dioctadecanoylglycerol + Diphosphate | cytosol | 2.7.7.41 | ERR2221312.contigs.RAST.CDS.3534 | -
PGSA180: Phosphatidylglycerol synthase (n-C18:0) | CDP-1,2-dioctadecanoylglycerol + Glycerol 3-phosphate -> CMP + proton + Phosphatidylglycerophosphate (dioctadecanoyl, n-C18:0) | cytosol | 2.7.8.5 | ERR2221312.contigs.RAST.CDS.2698 | -
PGPP180: phosphatidylglycerol phosphate phosphatase (n-C18:0) | Water + Phosphatidylglycerophosphate (dioctadecanoyl, n-C18:0) -> Phosphatidylglycerol (dioctadecanoyl, n-C18:0) + hydrogenphosphate | cytosol | 3.1.3.27 | ERR2221312.contigs.RAST.CDS.2700 | -
PSSA180: Phosphatidylserine syntase (n-C18:0) | CDP-1,2-dioctadecanoylglycerol + L-serine -> CMP + proton + phosphatidylserine (dioctadecanoyl, n-C18:0) | cytosol | 2.7.8.8 | ERR2221312.contigs.RAST.CDS.2807 | -
PSD180: Phosphatidylserine decarboxylase (n-C18:0) | proton + phosphatidylserine (dioctadecanoyl, n-C18:0) -> Carbon dioxide + phosphatidylethanolamine (dioctadecanoyl, n-C18:0) | cytosol | 4.1.1.65 | ERR2221312.contigs.RAST.CDS.2808 | -
AGPAT180: 1-octadecanoyl-sn-glycerol 3-phosphate O-acyltransferase (n-C18:0) | 1-octadecanoyl-sn-glycerol 3-phosphate + Octadecanoyl-ACP (n-C18:0ACP) -> acyl carrier protein + 1,2-dioctadecanoyl-sn-glycerol 3-phosphate | cytosol | 2.3.1.51 | ERR2221312.contigs.RAST.CDS.5150 | -
G3PATAI17: anteisoheptadecanoyl-glycerol-3-phosphate O-acyltransferase | fa12coa,Anteiso-C17:0 CoA Anteisoheptadecanoyl-CoA + Glycerol 3-phosphate -> 1-anteisoheptadecanoyl-sn-glycerol 3-phosphate (14-methyl-hexadecanoyl, anteiso-C17) + Coenzyme A | cytosol | 2.3.1.15 | - | -
ACOAAGPATAI17: anteisoheptadecanoyl-1-acylglycerol-3-phosphate O-acyltransferase | 1-anteisoheptadecanoyl-sn-glycerol 3-phosphate (14-methyl-hexadecanoyl, anteiso-C17) + fa12coa,Anteiso-C17:0 CoA Anteisoheptadecanoyl-CoA -> Coenzyme A + 1,2-dianteisoheptadecanoyl-sn-glycerol 3-phosphate (14-methyl-hexadecanoyl, anteiso-C17) | cytosol | 2.3.1.51 | ERR2221312.contigs.RAST.CDS.5150 | -
DASYNAI17: anteisoheptadecanoyl-phosphatidate cytidylyltransferase | CTP + proton + 1,2-dianteisoheptadecanoyl-sn-glycerol 3-phosphate (14-methyl-hexadecanoyl, anteiso-C17) -> CDP-1,2-dianteisoheptadecanoylglycerol (14-methyl-hexadecanoyl, anteiso-C17) + Diphosphate | cytosol | 2.7.7.41 | ERR2221312.contigs.RAST.CDS.3534 | -
PGSAAI17: anteisoheptadecanoyl-CDPdiacylglycerolsn-glycerol-3-phosphate 3-phosphatidyltransferase | CDP-1,2-dianteisoheptadecanoylglycerol (14-methyl-hexadecanoyl, anteiso-C17) + Glycerol 3-phosphate -> CMP + proton + Phosphatidylglycerophosphate (14-methyl-hexadecanoyl, anteiso-C17) | cytosol | 2.7.8.5 | ERR2221312.contigs.RAST.CDS.2698 | -
PGPPAI17: anteisoheptadecanoyl-Phosphatidylglycerophosphate phosphohydrolase | Water + Phosphatidylglycerophosphate (14-methyl-hexadecanoyl, anteiso-C17) -> Phosphatidylglycerol (14-methyl-hexadecanoyl, anteiso-C17) + hydrogenphosphate | cytosol | 3.1.3.27 | ERR2221312.contigs.RAST.CDS.2700 | -
PSSAAI17: anteisoheptadecanoyl-CDPdiacylglycerol-serine O-phosphatidyltransferase | CDP-1,2-dianteisoheptadecanoylglycerol (14-methyl-hexadecanoyl, anteiso-C17) + L-serine -> CMP + proton + Phosphatidylserine (14-methyl-hexadecanoyl, anteiso-C17) | cytosol | 2.7.8.8 | ERR2221312.contigs.RAST.CDS.2807 | -
PSDAI17: anteisoheptadecanoyl-phosphatidylserine decarboxylase | proton + Phosphatidylserine (14-methyl-hexadecanoyl, anteiso-C17) -> Carbon dioxide + Phosphatidylethanolamine (14-methyl-hexadecanoyl, anteiso-C17) | cytosol | 4.1.1.65 | ERR2221312.contigs.RAST.CDS.2808 | -
G3PATI17: isoheptadecanoyl-glycerol-3-phosphate O-acyltransferase | Glycerol 3-phosphate + fa11coa, Iso-C17:0 CoA Isoheptadecanoyl-CoA -> 1-isoheptadecanoyl-sn-glycerol 3-phosphate (15-methyl-hexadecanoyl, iso-C17) + Coenzyme A | cytosol | 2.3.1.15 | - | -
ACOAAGPATI17: isoheptadecanoyl-1-acylglycerol-3-phosphate O-acyltransferase | 1-isoheptadecanoyl-sn-glycerol 3-phosphate (15-methyl-hexadecanoyl, iso-C17) + fa11coa, Iso-C17:0 CoA Isoheptadecanoyl-CoA -> Coenzyme A + 1,2-diisoheptadecanoyl-sn-glycerol 3-phosphate (15-methyl-hexadecanoyl, iso-C17) | cytosol | 2.3.1.51 | ERR2221312.contigs.RAST.CDS.5150 | -
DASYNI17: isoheptadecanoyl-phosphatidate cytidylyltransferase | CTP + proton + 1,2-diisoheptadecanoyl-sn-glycerol 3-phosphate (15-methyl-hexadecanoyl, iso-C17) -> CDP-1,2-diisoheptadecanoylglycerol (15-methyl-hexadecanoyl, iso-C17) + Diphosphate | cytosol | 2.7.7.41 | ERR2221312.contigs.RAST.CDS.3534 | -
PGSAI17: isoheptadecanoyl-CDPdiacylglycerolsn-glycerol-3-phosphate 3-phosphatidyltransferase | CDP-1,2-diisoheptadecanoylglycerol (15-methyl-hexadecanoyl, iso-C17) + Glycerol 3-phosphate -> CMP + proton + Phosphatidylglycerophosphate (15-methyl-hexadecanoyl, iso-C17) | cytosol | 2.7.8.5 | ERR2221312.contigs.RAST.CDS.2698 | -
PGPPI17: isoheptadecanoyl-Phosphatidylglycerophosphate phosphohydrolase | Water + Phosphatidylglycerophosphate (15-methyl-hexadecanoyl, iso-C17) -> Phosphatidylglycerol (15-methyl-hexadecanoyl, iso-C17) + hydrogenphosphate | cytosol | 3.1.3.27 | ERR2221312.contigs.RAST.CDS.2700 | -
PSSAI17: isoheptadecanoyl-CDPdiacylglycerol-serine O-phosphatidyltransferase | CDP-1,2-diisoheptadecanoylglycerol (15-methyl-hexadecanoyl, iso-C17) + L-serine -> CMP + proton + Phosphatidylserine (15-methyl-hexadecanoyl, iso-C17) | cytosol | 2.7.8.8 | ERR2221312.contigs.RAST.CDS.2807 | -
PSDI17: isoheptadecanoyl-phosphatidylserine decarboxylase | proton + Phosphatidylserine (15-methyl-hexadecanoyl, iso-C17) -> Carbon dioxide + Phosphatidylethanolamine (15-methyl-hexadecanoyl, iso-C17) | cytosol | 4.1.1.65 | ERR2221312.contigs.RAST.CDS.2808 | -
G3PD1: Glycerol-3-Phosphate Dehydrogenase (NAD) | Glycerol 3-phosphate + Nicotinamide adenine dinucleotide <-> Dihydroxyacetone phosphate + proton + Nicotinamide adenine dinucleotide - reduced | cytosol | 1.1.1.94 | ERR2221312.contigs.RAST.CDS.2326 | -
ALKP: Alkaline Phosphatase | Dihydroxyacetone phosphate + Water -> glycerone + hydrogenphosphate | cytosol | 3.1.3.1 | ERR2221312.contigs.RAST.CDS.2898 or ERR2221312.contigs.RAST.CDS.964 | -
G3PD2: glycerol-3-phosphate dehydrogenase (NADP) | Glycerol 3-phosphate + Nicotinamide adenine dinucleotide phosphate -> Dihydroxyacetone phosphate + proton + Nicotinamide adenine dinucleotide phosphate - reduced | cytosol | 1.1.1.94 | ERR2221312.contigs.RAST.CDS.2326 | -
PGSA120: Phosphatidylglycerol synthase (n-C12:0) | CDP-1,2-didodecanoylglycerol + Glycerol 3-phosphate -> CMP + proton + Phosphatidylglycerophosphate (didodecanoyl, n-C12:0) | cytosol | 2.7.8.5 | ERR2221312.contigs.RAST.CDS.2698 | -
PGPP120: phosphatidylglycerol phosphate phosphatase (n-C14:0) | Water + Phosphatidylglycerophosphate (didodecanoyl, n-C12:0) -> Phosphatidylglycerol (didodecanoyl, n-C12:0) + hydrogenphosphate | cytosol | 3.1.3.27 | ERR2221312.contigs.RAST.CDS.2700 | -
PGSA141: Phosphatidylglycerol synthase (n-C14:1) | CDP-1,2-ditetradec-7-enoylglycerol + Glycerol 3-phosphate -> CMP + proton + Phosphatidylglycerophosphate (ditetradec-7-enoyl, n-C14:1) | cytosol | 2.7.8.5 | ERR2221312.contigs.RAST.CDS.2698 | -
PGPP141: phosphatidylglycerol phosphate phosphatase (n-C14:1) | Water + Phosphatidylglycerophosphate (ditetradec-7-enoyl, n-C14:1) -> Phosphatidylglycerol (ditetradec-7-enoyl, n-C14:1) + hydrogenphosphate | cytosol | 3.1.3.27 | ERR2221312.contigs.RAST.CDS.2700 | -
PGSA160: Phosphatidylglycerol synthase (n-C16:0) | CDP-1,2-dihexadecanoylglycerol + Glycerol 3-phosphate -> CMP + proton + Phosphatidylglycerophosphate (dihexadecanoyl, n-C16:0) | cytosol | 2.7.8.5 | ERR2221312.contigs.RAST.CDS.2698 | -
PGPP160: phosphatidylglycerol phosphate phosphatase (n-C16:0) | Water + Phosphatidylglycerophosphate (dihexadecanoyl, n-C16:0) -> Phosphatidylglycerol (dihexadecanoyl, n-C16:0) + hydrogenphosphate | cytosol | 3.1.3.27 | ERR2221312.contigs.RAST.CDS.2700 | -
PGSA161: Phosphatidylglycerol synthase (n-C16:1) | CDP-1,2-dihexadec-9-enoylglycerol + Glycerol 3-phosphate -> CMP + proton + Phosphatidylglycerophosphate (dihexadec-9-enoyl, n-C16:1) | cytosol | 2.7.8.5 | ERR2221312.contigs.RAST.CDS.2698 | -
PGPP161: phosphatidylglycerol phosphate phosphatase (n-C16:1) | Water + Phosphatidylglycerophosphate (dihexadec-9-enoyl, n-C16:1) -> Phosphatidylglycerol (dihexadec-9-enoyl, n-C16:1) + hydrogenphosphate | cytosol | 3.1.3.27 | ERR2221312.contigs.RAST.CDS.2700 | -
PGSA181: Phosphatidylglycerol synthase (n-C18:1) | CDP-1,2-dioctadec-11-enoylglycerol + Glycerol 3-phosphate -> CMP + proton + Phosphatidylglycerophosphate (dioctadec-11-enoyl, n-C18:1) | cytosol | 2.7.8.5 | ERR2221312.contigs.RAST.CDS.2698 | -
PGPP181: phosphatidylglycerol phosphate phosphatase (n-C18:1) | Water + Phosphatidylglycerophosphate (dioctadec-11-enoyl, n-C18:1) -> Phosphatidylglycerol (dioctadec-11-enoyl, n-C18:1) + hydrogenphosphate | cytosol | 3.1.3.27 | ERR2221312.contigs.RAST.CDS.2700 | -
PGSAAI15: anteisopentadecanoyl-CDPdiacylglycerolsn-glycerol-3-phosphate 3-phosphatidyltransferase | CDP-1,2-dianteisopentadecanoylglycerol (12-methyl-tetradecanoyl, anteiso-C15) + Glycerol 3-phosphate -> CMP + proton + Phosphatidylglycerophosphate (12-methyl-tetradecanoyl, anteiso-C15) | cytosol | 2.7.8.5 | ERR2221312.contigs.RAST.CDS.2698 | -
PGPPAI15: anteisopentadecanoyl-Phosphatidylglycerophosphate phosphohydrolase | Water + Phosphatidylglycerophosphate (12-methyl-tetradecanoyl, anteiso-C15) -> Phosphatidylglycerol (12-methyl-tetradecanoyl, anteiso-C15) + hydrogenphosphate | cytosol | 3.1.3.27 | ERR2221312.contigs.RAST.CDS.2700 | -
PGSAI14: isotetradecanoyl-CDPdiacylglycerolsn-glycerol-3-phosphate 3-phosphatidyltransferase | CDP-1,2-diisotetradecanoylglycerol (12-methyl-tridecanoyl, iso-C14) + Glycerol 3-phosphate -> CMP + proton + Phosphatidylglycerophosphate (12-methyltridecanoyl, iso-C14) | cytosol | 2.7.8.5 | ERR2221312.contigs.RAST.CDS.2698 | -
PGPPI14: isotetradecanoyl-Phosphatidylglycerophosphate phosphohydrolase | Water + Phosphatidylglycerophosphate (12-methyltridecanoyl, iso-C14) -> Phosphatidylglycerol (12-methyltridecanoyl, iso-C14) + hydrogenphosphate | cytosol | 3.1.3.27 | ERR2221312.contigs.RAST.CDS.2700 | -
PGSAI15: isopentadecanoyl-CDPdiacylglycerolsn-glycerol-3-phosphate 3-phosphatidyltransferase | CDP-1,2-diisopentadecanoylglycerol (13-methyl-tetradecanoyl, iso-C15) + Glycerol 3-phosphate -> CMP + proton + Phosphatidylglycerophosphate (13-methyltetradecanoyl, iso-C15) | cytosol | 2.7.8.5 | ERR2221312.contigs.RAST.CDS.2698 | -
PGPPI15: isopentadecanoyl-Phosphatidylglycerophosphate phosphohydrolase | Water + Phosphatidylglycerophosphate (13-methyltetradecanoyl, iso-C15) -> Phosphatidylglycerol (13-methyltetradecanoyl, iso-C15) + hydrogenphosphate | cytosol | 3.1.3.27 | ERR2221312.contigs.RAST.CDS.2700 | -
PGSAI16: isohexadecanoyl-CDPdiacylglycerolsn-glycerol-3-phosphate 3-phosphatidyltransferase | CDP-1,2-diisohexadecanoylglycerol (14-methyl-pentadecanoyl, iso-C16) + Glycerol 3-phosphate -> CMP + proton + Phosphatidylglycerophosphate (14-methylpentadecanoyl, iso-C16) | cytosol | 2.7.8.5 | ERR2221312.contigs.RAST.CDS.2698 | -
PGPPI16: isohexadecanoyl-Phosphatidylglycerophosphate phosphohydrolase | Water + Phosphatidylglycerophosphate (14-methylpentadecanoyl, iso-C16) -> Phosphatidylglycerol (14-methylpentadecanoyl, iso-C16) + hydrogenphosphate | cytosol | 3.1.3.27 | ERR2221312.contigs.RAST.CDS.2700 | -
PSSA140: Phosphatidylserine syntase (n-C14:0) | CDP-1,2-ditetradecanoylglycerol + L-serine -> CMP + proton + phosphatidylserine (ditetradecanoyl, n-C14:0) | cytosol | 2.7.8.8 | ERR2221312.contigs.RAST.CDS.2807 | -
PSD140: Phosphatidylserine decarboxylase (n-C14:0) | proton + phosphatidylserine (ditetradecanoyl, n-C14:0) -> Carbon dioxide + phosphatidylethanolamine (ditetradecanoyl, n-C14:0) | cytosol | 4.1.1.65 | ERR2221312.contigs.RAST.CDS.2808 | -
ACOAAGPAT160: palmitoyl-1-acylglycerol-3-phosphate O-acyltransferase | 1-hexadecanoyl-sn-glycerol 3-phosphate + Palmitoyl-CoA (n-C16:0CoA) -> Coenzyme A + 1,2-dihexadecanoyl-sn-glycerol 3-phosphate | cytosol | 2.3.1.51 | ERR2221312.contigs.RAST.CDS.5150 | -
DASYN160: CDP-diacylglycerol synthetase (n-C16:0) | CTP + proton + 1,2-dihexadecanoyl-sn-glycerol 3-phosphate -> CDP-1,2-dihexadecanoylglycerol + Diphosphate | cytosol | 2.7.7.41 | ERR2221312.contigs.RAST.CDS.3534 | -
PSSA160: Phosphatidylserine syntase (n-C16:0) | CDP-1,2-dihexadecanoylglycerol + L-serine -> CMP + proton + phosphatidylserine (dihexadecanoyl, n-C16:0) | cytosol | 2.7.8.8 | ERR2221312.contigs.RAST.CDS.2807 | -
PSD160: Phosphatidylserine decarboxylase (n-C16:0) | proton + phosphatidylserine (dihexadecanoyl, n-C16:0) -> Carbon dioxide + phosphatidylethanolamine (dihexadecanoyl, n-C16:0) | cytosol | 4.1.1.65 | ERR2221312.contigs.RAST.CDS.2808 | -
ACOAAGPATI14: isotetradecanoyl-1-acylglycerol-3-phosphate O-acyltransferase | 1-isotetradecanoyl-sn-glycerol 3-phosphate (12-methyl-tridecanoyl, iso-C14) + fa1coa,Iso-C14:0 CoA Isotetradecanoyl-CoA -> Coenzyme A + proton + 1,2-diisotetradecanoyl-sn-glycerol 3-phosphate (12-methyl-tridecanoyl, iso-C14) | cytosol | 2.3.1.51 | ERR2221312.contigs.RAST.CDS.5150 | -
DASYNI14: isotetradecanoyl-phosphatidate cytidylyltransferase | CTP + proton + 1,2-diisotetradecanoyl-sn-glycerol 3-phosphate (12-methyl-tridecanoyl, iso-C14) -> CDP-1,2-diisotetradecanoylglycerol (12-methyl-tridecanoyl, iso-C14) + Diphosphate | cytosol | 2.7.7.41 | ERR2221312.contigs.RAST.CDS.3534 | -
PSSAI14: isotetradecanoyl-CDPdiacylglycerol-serine O-phosphatidyltransferase | CDP-1,2-diisotetradecanoylglycerol (12-methyl-tridecanoyl, iso-C14) + L-serine -> CMP + proton + Phosphatidylserine (12-methyl-tridecanoyl, iso-C14) | cytosol | 2.7.8.8 | ERR2221312.contigs.RAST.CDS.2807 | -
PSDI14: isotetradecanoyl-phosphatidylserine decarboxylase | proton + Phosphatidylserine (12-methyl-tridecanoyl, iso-C14) -> Carbon dioxide + Phosphatidylethanolamine (12-methyl-tridecanoyl, iso-C14) | cytosol | 4.1.1.65 | ERR2221312.contigs.RAST.CDS.2808 | -
ACOAAGPATI15: isopentadecanoyl-1-acylglycerol-3-phosphate O-acyltransferase | 1-isopentadecanoyl-sn-glycerol 3-phosphate (13-methyl-tetradecanoyl, iso-C15) + fa3coa,Iso-C15:0 CoA Isopentadecanoyl-CoA -> Coenzyme A + proton + 1,2-diisopentadecanoyl-sn-glycerol 3-phosphate (13-methyl-tetradecanoyl, iso-C15) | cytosol | 2.3.1.51 | ERR2221312.contigs.RAST.CDS.5150 | -
DASYNI15: isopentadecanoyl-phosphatidate cytidylyltransferase | CTP + proton + 1,2-diisopentadecanoyl-sn-glycerol 3-phosphate (13-methyl-tetradecanoyl, iso-C15) -> CDP-1,2-diisopentadecanoylglycerol (13-methyl-tetradecanoyl, iso-C15) + Diphosphate | cytosol | 2.7.7.41 | ERR2221312.contigs.RAST.CDS.3534 | -
PSSAI15: isopentadecanoyl-CDPdiacylglycerol-serine O-phosphatidyltransferase | CDP-1,2-diisopentadecanoylglycerol (13-methyl-tetradecanoyl, iso-C15) + L-serine -> CMP + proton + Phosphatidylserine (13-methyl-tetradecanoyl, iso-C15) | cytosol | 2.7.8.8 | ERR2221312.contigs.RAST.CDS.2807 | -
PSDI15: isopentadecanoyl-phosphatidylserine decarboxylase | proton + Phosphatidylserine (13-methyl-tetradecanoyl, iso-C15) -> Carbon dioxide + Phosphatidylethanolamine (13-methyl-tetradecanoyl, iso-C15) | cytosol | 4.1.1.65 | ERR2221312.contigs.RAST.CDS.2808 | -
ACOAAGPATI16: isohexadecanoyl-1-acylglycerol-3-phosphate O-acyltransferase | 1-isohexadecanoyl-sn-glycerol 3-phosphate (14-methyl-pentadecanoyl, iso-C16) + fa6coa,Iso-C16:0 CoA Isohexadecanoyl-CoA -> Coenzyme A + proton + 1,2-diisohexadecanoyl-sn-glycerol 3-phosphate (14-methyl-pentadecanoyl, iso-C16) | cytosol | 2.3.1.51 | ERR2221312.contigs.RAST.CDS.5150 | -
DASYNI16: isohexadecanoyl-phosphatidate cytidylyltransferase | CTP + proton + 1,2-diisohexadecanoyl-sn-glycerol 3-phosphate (14-methyl-pentadecanoyl, iso-C16) -> CDP-1,2-diisohexadecanoylglycerol (14-methyl-pentadecanoyl, iso-C16) + Diphosphate | cytosol | 2.7.7.41 | ERR2221312.contigs.RAST.CDS.3534 | -
PSSAI16: isohexadecanoyl-CDPdiacylglycerol-serine O-phosphatidyltransferase | CDP-1,2-diisohexadecanoylglycerol (14-methyl-pentadecanoyl, iso-C16) + L-serine -> CMP + proton + Phosphatidylserine (14-methyl-pentadecanoyl, iso-C16) | cytosol | 2.7.8.8 | ERR2221312.contigs.RAST.CDS.2807 | -
PSDI16: isohexadecanoyl-phosphatidylserine decarboxylase | proton + Phosphatidylserine (14-methyl-pentadecanoyl, iso-C16) -> Carbon dioxide + Phosphatidylethanolamine (14-methyl-pentadecanoyl, iso-C16) | cytosol | 4.1.1.65 | ERR2221312.contigs.RAST.CDS.2808 | -
ACOAAGPATAI15: anteisopentadecanoyl-1-acylglycerol-3-phosphate O-acyltransferase | 1-anteisopentadecanoyl-sn-glycerol 3-phosphate (12-methyl-tetradecanoyl, anteiso-C15) + fa4coa,Anteiso-C15:0 CoA Anteisopentadecanoyl-CoA -> Coenzyme A + proton + 1,2-dianteisopentadecanoyl-sn-glycerol 3-phosphate (12-methyl-tetradecanoyl, anteiso-C15) | cytosol | 2.3.1.51 | ERR2221312.contigs.RAST.CDS.5150 | -
DASYNAI15: anteisopentadecanoyl-phosphatidate cytidylyltransferase | CTP + proton + 1,2-dianteisopentadecanoyl-sn-glycerol 3-phosphate (12-methyl-tetradecanoyl, anteiso-C15) -> CDP-1,2-dianteisopentadecanoylglycerol (12-methyl-tetradecanoyl, anteiso-C15) + Diphosphate | cytosol | 2.7.7.41 | ERR2221312.contigs.RAST.CDS.3534 | -
PSSAAI15: anteisopentadecanoyl-CDPdiacylglycerol-serine O-phosphatidyltransferase | CDP-1,2-dianteisopentadecanoylglycerol (12-methyl-tetradecanoyl, anteiso-C15) + L-serine -> CMP + proton + Phosphatidylserine (12-methyl-tetradecanoyl, anteiso-C15) | cytosol | 2.7.8.8 | ERR2221312.contigs.RAST.CDS.2807 | -
PSDAI15: anteisopentadecanoyl-phosphatidylserine decarboxylase | proton + Phosphatidylserine (12-methyl-tetradecanoyl, anteiso-C15) -> Carbon dioxide + Phosphatidylethanolamine (12-methyl-tetradecanoyl, anteiso-C15) | cytosol | 4.1.1.65 | ERR2221312.contigs.RAST.CDS.2808 | -
DASYN120: CDP-diacylglycerol synthetase (n-C12:0) | CTP + proton + 1,2-didodecanoyl-sn-glycerol 3-phosphate -> CDP-1,2-didodecanoylglycerol + Diphosphate | cytosol | 2.7.7.41 | ERR2221312.contigs.RAST.CDS.3534 | -
PSSA120: Phosphatidylserine syntase (n-C12:0) | CDP-1,2-didodecanoylglycerol + L-serine -> CMP + proton + phosphatidylserine (didodecanoyl, n-C12:0) | cytosol | 2.7.8.8 | ERR2221312.contigs.RAST.CDS.2807 | -
PSD120: Phosphatidylserine decarboxylase (n-C12:0) | proton + phosphatidylserine (didodecanoyl, n-C12:0) -> Carbon dioxide + phosphatidylethanolamine (didodecanoyl, n-C12:0) | cytosol | 4.1.1.65 | ERR2221312.contigs.RAST.CDS.2808 | -
AGPAT140: 1-tetradecanoyl-sn-glycerol 3-phosphate O-acyltransferase (n-C14:0) | 1-tetradecanoyl-sn-glycerol 3-phosphate + Myristoyl-ACP (n-C14:0ACP) -> acyl carrier protein + 1,2-ditetradecanoyl-sn-glycerol 3-phosphate | cytosol | 2.3.1.51 | ERR2221312.contigs.RAST.CDS.5150 | -
AGPAT141: 1-tetradec-7-enoyl-sn-glycerol 3-phosphate O-acyltransferase (n-C14:1) | 1-tetradec-7-enoyl-sn-glycerol 3-phosphate + cis-tetradec-7-enoyl-[acyl-carrier protein] (n-C14:1) -> acyl carrier protein + 1,2-ditetradec-7-enoyl-sn-glycerol 3-phosphate | cytosol | 2.3.1.51 | ERR2221312.contigs.RAST.CDS.5150 | -
DASYN141: CDP-diacylglycerol synthetase (n-C14:1) | CTP + proton + 1,2-ditetradec-7-enoyl-sn-glycerol 3-phosphate -> CDP-1,2-ditetradec-7-enoylglycerol + Diphosphate | cytosol | 2.7.7.41 | ERR2221312.contigs.RAST.CDS.3534 | -
PSSA141: Phosphatidylserine syntase (n-C14:1) | CDP-1,2-ditetradec-7-enoylglycerol + L-serine -> CMP + proton + phosphatidylserine (ditetradec-7-enoyl, n-C14:1) | cytosol | 2.7.8.8 | ERR2221312.contigs.RAST.CDS.2807 | -
PSD141: Phosphatidylserine decarboxylase (n-C14:1) | proton + phosphatidylserine (ditetradec-7-enoyl, n-C14:1) -> Carbon dioxide + phosphatidylethanolamine (ditetradec-7-enoyl, n-C14:1) | cytosol | 4.1.1.65 | ERR2221312.contigs.RAST.CDS.2808 | -
AGPAT160: 1-hexadecanoyl-sn-glycerol 3-phosphate O-acyltransferase (n-C16:0) | 1-hexadecanoyl-sn-glycerol 3-phosphate + Palmitoyl-ACP (n-C16:0ACP) -> acyl carrier protein + 1,2-dihexadecanoyl-sn-glycerol 3-phosphate | cytosol | 2.3.1.51 | ERR2221312.contigs.RAST.CDS.5150 | -
AGPAT161: 1-hexadec-7-enoyl-sn-glycerol 3-phosphate O-acyltransferase (n-C16:1) | 1-hexadec-9-enoyl-sn-glycerol 3-phosphate + cis-hexadec-9-enoyl-[acyl-carrier protein] (n-C16:1) -> acyl carrier protein + 1,2-dihexadec-9-enoyl-sn-glycerol 3-phosphate | cytosol | 2.3.1.51 | ERR2221312.contigs.RAST.CDS.5150 | -
DASYN161: CDP-diacylglycerol synthetase (n-C16:1) | CTP + proton + 1,2-dihexadec-9-enoyl-sn-glycerol 3-phosphate -> CDP-1,2-dihexadec-9-enoylglycerol + Diphosphate | cytosol | 2.7.7.41 | ERR2221312.contigs.RAST.CDS.3534 | -
PSSA161: Phosphatidylserine syntase (n-C16:1) | CDP-1,2-dihexadec-9-enoylglycerol + L-serine -> CMP + proton + phosphatidylserine (dihexadec-9-enoyl, n-C16:1) | cytosol | 2.7.8.8 | ERR2221312.contigs.RAST.CDS.2807 | -
PSD161: Phosphatidylserine decarboxylase (n-C16:1) | proton + phosphatidylserine (dihexadec-9-enoyl, n-C16:1) -> Carbon dioxide + phosphatidylethanolamine (dihexadec-9enoyl, n-C16:1) | cytosol | 4.1.1.65 | ERR2221312.contigs.RAST.CDS.2808 | -
AGPAT181: 1-octadec-7-enoyl-sn-glycerol 3-phosphate O-acyltransferase (n-C18:1) | 1-octadec-11-enoyl-sn-glycerol 3-phosphate + cis-octadec-11-enoyl-[acyl-carrier protein] (n-C18:1) -> acyl carrier protein + 1,2-dioctadec-11-enoyl-sn-glycerol 3-phosphate | cytosol | 2.3.1.51 | ERR2221312.contigs.RAST.CDS.5150 | -
DASYN181: CDP-diacylglycerol synthetase (n-C18:1) | CTP + proton + 1,2-dioctadec-11-enoyl-sn-glycerol 3-phosphate -> CDP-1,2-dioctadec-11-enoylglycerol + Diphosphate | cytosol | 2.7.7.41 | ERR2221312.contigs.RAST.CDS.3534 | -
PSSA181: Phosphatidylserine syntase (n-C18:1) | CDP-1,2-dioctadec-11-enoylglycerol + L-serine -> CMP + proton + phosphatidylserine (dioctadec-11-enoyl, n-C18:1) | cytosol | 2.7.8.8 | ERR2221312.contigs.RAST.CDS.2807 | -
PSD181: Phosphatidylserine decarboxylase (n-C18:1) | proton + phosphatidylserine (dioctadec-11-enoyl, n-C18:1) -> Carbon dioxide + phosphatidylethanolamine (dioctadec-11-enoyl, n-C18:1) | cytosol | 4.1.1.65 | ERR2221312.contigs.RAST.CDS.2808 | -
GPDDA1: Glycerophosphodiester Phosphodiesterase (Glycerophosphocholine) | sn-Glycero-3-phosphocholine + Water -> Choline + Glycerol 3-phosphate + proton | cytosol | 3.1.4.2, 3.1.4.46 | ERR2221312.contigs.RAST.CDS.4025 or ERR2221312.contigs.RAST.CDS.5013 or ERR2221312.contigs.RAST.CDS.217 or ERR2221312.contigs.RAST.CDS.5014 or ERR2221312.contigs.RAST.CDS.3390 or ERR2221312.contigs.RAST.CDS.5116 | -
GPDDA2: Glycerophosphodiester phosphodiesterase (Glycerophosphoethanolamine) | sn-Glycero-3-phosphoethanolamine + Water -> Ethanolamine + Glycerol 3-phosphate + proton | cytosol | 3.1.4.46 | ERR2221312.contigs.RAST.CDS.5116 or ERR2221312.contigs.RAST.CDS.3390 or ERR2221312.contigs.RAST.CDS.5014 or ERR2221312.contigs.RAST.CDS.4025 or ERR2221312.contigs.RAST.CDS.5013 or ERR2221312.contigs.RAST.CDS.217 | -
GPDDA4: Glycerophosphodiester phosphodiesterase (Glycerophosphoglycerol) | Glycerophosphoglycerol + Water -> Glycerol 3-phosphate + Glycerol + proton | cytosol | 3.1.4.46 | ERR2221312.contigs.RAST.CDS.5116 or ERR2221312.contigs.RAST.CDS.5013 or ERR2221312.contigs.RAST.CDS.217 or ERR2221312.contigs.RAST.CDS.4025 or ERR2221312.contigs.RAST.CDS.3390 or ERR2221312.contigs.RAST.CDS.5014 | -

Genes: ERR2221312.contigs.RAST.CDS.1370, ERR2221312.contigs.RAST.CDS.5150, ERR2221312.contigs.RAST.CDS.2898, ERR2221312.contigs.RAST.CDS.964, ERR2221312.contigs.RAST.CDS.431, ERR2221312.contigs.RAST.CDS.3562, ERR2221312.contigs.RAST.CDS.3534, ERR2221312.contigs.RAST.CDS.2326, ERR2221312.contigs.RAST.CDS.4025, ERR2221312.contigs.RAST.CDS.5013, ERR2221312.contigs.RAST.CDS.217, ERR2221312.contigs.RAST.CDS.5014, ERR2221312.contigs.RAST.CDS.3390, ERR2221312.contigs.RAST.CDS.5116, ERR2221312.contigs.RAST.CDS.2700, ERR2221312.contigs.RAST.CDS.2698, ERR2221312.contigs.RAST.CDS.2808, ERR2221312.contigs.RAST.CDS.2807